Glycerol degradation via glycerol kinase pathway in Gossypium harknessii

Class: Polyol metabolism. Proteins placed by automatic annotation (unreviewed entries).

Other members. Genes: Gohar_002791 (A0A7J9HM65)
